Pathway: One carbon pool by folate - Thermus aquaticus
KEGG pathway taq00670
Organism: Thermus aquaticus (Prokaryotes > Bacteria > Deinococcota > Thermus)
Projected from a reference pathway through KEGG orthologs, so not all of it need apply to this organism.
Class: Metabolism > Metabolism of cofactors and vitamins

[C1-unit interconversion, prokaryotes (module M00140, complete in this genome)]
1) Tetrahydrofolate <=> 5,10-Methylenetetrahydrofolate. 5,10-Methylenetetrahydrofolate + Glycine + H2O <=> Tetrahydrofolate + L-Serine (R00945, EC 2.1.2.1). Catalysed by glycine hydroxymethyltransferase: TO73_0437.
2) 5,10-Methylenetetrahydrofolate <=> 5,10-Methenyltetrahydrofolate. 5,10-Methylenetetrahydrofolate + NADP+ <=> 5,10-Methenyltetrahydrofolate + NADPH (R01220, EC 1.5.1.5). Catalysed by methylenetetrahydrofolate dehydrogenase (NADP+) / methenyltetrahydrofolate cyclohydrolase: TO73_0753.
3) 5,10-Methenyltetrahydrofolate <=> 10-Formyltetrahydrofolate. 5,10-Methenyltetrahydrofolate + H2O <=> 10-Formyltetrahydrofolate + H+ (R01655, EC 3.5.4.9). Catalysed by methylenetetrahydrofolate dehydrogenase (NADP+) / methenyltetrahydrofolate cyclohydrolase: TO73_0753.
4) 10-Formyltetrahydrofolate <=> Tetrahydrofolate. Tetrahydrofolate + Formate + ATP <=> ADP + Orthophosphate + 10-Formyltetrahydrofolate (R00943, EC 6.3.4.3). Catalysed by formate--tetrahydrofolate ligase: TO73_0165.

[Further reactions]
- L-Methionine => S-Adenosyl-L-methionine. Orthophosphate + Diphosphate + S-Adenosyl-L-methionine <=> ATP + L-Methionine + H2O (R00177, EC 2.5.1.6). Catalysed by S-adenosylmethionine synthetase: TO73_2097.
- 5-Methyltetrahydrofolate <=> Tetrahydrofolate. 5-Methyltetrahydrofolate + L-Homocysteine <=> Tetrahydrofolate + L-Methionine (R00946, EC 2.1.1.13). Catalysed by 5-methyltetrahydrofolate--homocysteine methyltransferase: TO73_1134.
- Tetrahydrofolate <=> 5,10-Methylenetetrahydrofolate. [Protein]-S8-aminomethyldihydrolipoyllysine + Tetrahydrofolate <=> Dihydrolipoylprotein + 5,10-Methylenetetrahydrofolate + Ammonia (R04125, EC 2.1.2.10). Catalysed by glycine cleavage system T protein (aminomethyltransferase): TO73_1779.
- 5,10-Methylenetetrahydrofolate <=> Tetrahydrofolate. 5,10-Methylenetetrahydrofolate + dUMP + NADPH + H+ <=> Tetrahydrofolate + dTMP + NADP+ (R06613, EC 2.1.1.148). Catalysed by thymidylate synthase (FAD): TO73_1738.
- 5,10-Methylenetetrahydrofolate => 5-Methyltetrahydrofolate. 5-Methyltetrahydrofolate + NAD+ <=> 5,10-Methylenetetrahydrofolate + NADH + H+ (R07168, EC 1.5.1.54). Catalysed by methylenetetrahydrofolate reductase (NADH): TO73_0070.
- 5,10-Methenyltetrahydrofolate => Folinic acid. Folinic acid <=> 5,10-Methenyltetrahydrofolate + H2O (R02300, EC 2.1.2.10). Catalysed by glycine cleavage system T protein (aminomethyltransferase): TO73_1779.
- Folinic acid => 5,10-Methenyltetrahydrofolate. ATP + Folinic acid + H+ <=> ADP + Orthophosphate + 5,10-Methenyltetrahydrofolate (R02301, EC 6.3.3.2). Catalysed by 5-formyltetrahydrofolate cyclo-ligase: TO73_0026, TO73_0480.
- 5,10-Methenyltetrahydrofolate => Tetrahydrofolate. 5'-Phosphoribosylglycinamide + 5,10-Methenyltetrahydrofolate + H2O <=> 5'-Phosphoribosyl-N-formylglycinamide + Tetrahydrofolate (R04326, EC 2.1.2.2). Catalysed by phosphoribosylglycinamide formyltransferase 1: TO73_1458.
- 10-Formyltetrahydrofolate => Tetrahydrofolate. 10-Formyltetrahydrofolate + H2O <=> Formate + Tetrahydrofolate (R00944, EC 3.5.1.10). Catalysed by formyltetrahydrofolate deformylase: TO73_0611.
- 10-Formyltetrahydrofolate <=> Tetrahydrofolate. 10-Formyltetrahydrofolate + 5'-Phosphoribosylglycinamide <=> Tetrahydrofolate + 5'-Phosphoribosyl-N-formylglycinamide (R04325, EC 2.1.2.2). Catalysed by phosphoribosylglycinamide formyltransferase 1: TO73_1458.
- 10-Formyltetrahydrofolate <=> Tetrahydrofolate. 10-Formyltetrahydrofolate + 1-(5'-Phosphoribosyl)-5-amino-4-imidazolecarboxamide <=> Tetrahydrofolate + 1-(5'-Phosphoribosyl)-5-formamido-4-imidazolecarboxamide (R04560, EC 2.1.2.3). Catalysed by phosphoribosylaminoimidazolecarboxamide formyltransferase / IMP cyclohydrolase: TO73_0844.

[Other genes on the map]
- TO73_1777: glycine dehydrogenase (decarboxylating) (glycine cleavage system P1 protein) [K00282; EC 1.4.4.2]
- TO73_1776: glycine dehydrogenase (decarboxylating) (glycine cleavage system P2 protein) [K00283; EC 1.4.4.2]
- TO73_0136: Dihydrolipoamide dehydrogenase of branched-chain alpha-keto acid dehydrogenase [K00382; EC 1.8.1.4]
- TO73_0156: Dihydrolipoamide dehydrogenase (component of 2-oxoglutarate dehydrogenase) [K00382; EC 1.8.1.4]
- TO73_1778: glycine cleavage system H protein [K02437]

[Modules complete in this genome]
- C1-unit interconversion, prokaryotes (M00140)
- Glycine cleavage system (M00621)
